Organism: Litorivivens lipolytica. Proteins placed by automatic annotation (unreviewed entries).

Member: phosphatidylglycerol--prolipoprotein diacylglyceryl transferase (EC 2.5.1.145). Genes: lgt (FHR99_002654, A0A7W4Z7U1)
  L-cysteinyl-[prolipoprotein] + a 1,2-diacyl-sn-glycero-3-phospho-(1'-sn-glycerol) = an S-1,2-diacyl-sn-glyceryl-L-cysteinyl-[prolipoprotein] + sn-glycerol 1-phosphate + H(+) [RHEA:56712]

Pathway: lipoprotein biosynthesis (diacylglyceryl transfer) (protein modification) in Litorivivens lipolytica.
